Tetrahydrofolate interconversion in Methanospirillum stamsii

Class: One-carbon metabolism. Proteins placed by automatic annotation (unreviewed entries).

Member: glycine hydroxymethyltransferase (EC 2.1.2.1). Genes: glyA (DLD82_13635, A0A2V2N0N4)
  (6R)-5,10-methylene-5,6,7,8-tetrahydrofolate + glycine + H2O = (6S)-5,6,7,8-tetrahydrofolate + L-serine [RHEA:15481]
Member: methylenetetrahydrofolate dehydrogenase (NADP(+)) (EC 1.5.1.5); methenyltetrahydrofolate cyclohydrolase (EC 3.5.4.9). Genes: folD (DLD82_13640, A0A2V2N4T1)
  (6R)-5,10-methylene-5,6,7,8-tetrahydrofolate + NADP(+) = (6R)-5,10-methenyltetrahydrofolate + NADPH [RHEA:22812]
  (6R)-5,10-methenyltetrahydrofolate + H2O = (6R)-10-formyltetrahydrofolate + H(+) [RHEA:23700]
